CTP biosynthesis via de novo pathway in Thalassotalea litorea

Class: Pyrimidine metabolism. Proteins placed by automatic annotation (unreviewed entries).

Sub-pathway: UDP from UMP (UMPK route)
Step 1 of 1: UMP kinase (EC 2.7.4.22). Genes: pyrH (FE810_01315, A0A5R9IQ05)
  UMP + ATP = UDP + ADP [RHEA:24400]

Sub-pathway: CTP from UDP
Step 2 of 2: CTP synthase (glutamine hydrolyzing) (EC 6.3.4.2). Genes: pyrG (FE810_08935, A0A5R9IHN6)
  UTP + L-glutamine + ATP + H2O = CTP + L-glutamate + ADP + phosphate + 2 H(+) [RHEA:26426]
  UTP + NH4(+) + ATP = CTP + ADP + phosphate + 2 H(+) [RHEA:16597]
  L-glutamine + H2O = L-glutamate + NH4(+) [RHEA:15889]
